Organism: Rhodophyticola CCM32, genome GCF_004751985.1 (Alphaproteobacteria); 5 of 7 orthologous groups of one pathway present.

- SsuD, Pyrimidine monooxygenase RutA (COG2141; EC 1.14.99.46): E2K80_RS07810 (WP_135374300.1, 384 aa)
- PncA, Ureidoacrylate amidohydrolase (COG1335; EC 3.5.1.110): E2K80_RS03475 (WP_135372815.1, 213 aa), E2K80_RS08780 (WP_135374646.1, 184 aa), E2K80_RS15185 (WP_135375758.1, 200 aa)
- RidA, Enamine deaminase RidA (COG0251; EC 3.5.99.10): E2K80_RS00550 (WP_135371771.1, 134 aa), E2K80_RS02960 (WP_135372627.1, 126 aa), E2K80_RS08215 (WP_135374418.1, 144 aa), E2K80_RS08575 (WP_135374533.1, 114 aa), E2K80_RS10160 (WP_238475487.1, 131 aa), E2K80_RS12995 (WP_135375387.1, 162 aa), E2K80_RS16540 (WP_135375998.1, 155 aa), E2K80_RS19315 (WP_135375181.1, 424 aa)
- YdfG, 3-hydroxy acid dehydrogenase (COG4221; 1.1.1.298;EC 1.1.1.381): E2K80_RS01755 (WP_135372182.1, 242 aa), E2K80_RS02935 (WP_135372617.1, 221 aa), E2K80_RS03635 (WP_135372871.1, 242 aa), E2K80_RS03765 (WP_135372917.1, 237 aa), E2K80_RS05280 (WP_135373434.1, 247 aa), E2K80_RS06415 (WP_135373820.1, 302 aa), E2K80_RS14765 (WP_135375684.1, 251 aa)
- RutF, NADH-flavin reductase (COG1853; EC 1.5.1.42): E2K80_RS01100 (WP_135371959.1, 201 aa), E2K80_RS06015 (WP_135373693.1, 168 aa)
Not found in this genome: NfnB (COG0778), UraA (COG2233)

Pathway or system: Pyrimidine degradation.
